Photosynthesis > calvin cycle > ribulose-1,5-bisphosphat carboxylase/oxygenase (RuBisCo) activity > RuBisCo assembly > auxiliary co-chaperone (CPN20)
Pisum sativum, MapMan bin assignment (PLAZA 5.0)

Identifier: 1.2.1.2.2
Parent bin: Photosynthesis > calvin cycle > ribulose-1,5-bisphosphat carboxylase/oxygenase (RuBisCo) activity > RuBisCo assembly

Genes assigned to this bin (2):
- Psat1g135800
- Psat4g019040
